Organism: Brevundimonas alba. Proteins placed by automatic annotation (unreviewed entries).

Member: glycine hydroxymethyltransferase (EC 2.1.2.1); D-alanine 2-hydroxymethyltransferase (EC 2.1.2.7). Genes: glyA (GGQ87_002592, A0A7X5YLW7)
  (6R)-5,10-methylene-5,6,7,8-tetrahydrofolate + glycine + H2O = (6S)-5,6,7,8-tetrahydrofolate + L-serine [RHEA:15481]
  (6R)-5,10-methylene-5,6,7,8-tetrahydrofolate + D-alanine + H2O = 2-methylserine + (6S)-5,6,7,8-tetrahydrofolate [RHEA:10064]
Member: methylenetetrahydrofolate reductase (NADH) (EC 1.5.1.54); methylenetetrahydrofolate reductase [NAD(P)H] (EC 1.5.1.20). Genes: GGQ87_002866 (A0A7X5YNP9)
  (6S)-5-methyl-5,6,7,8-tetrahydrofolate + NAD(+) = (6R)-5,10-methylene-5,6,7,8-tetrahydrofolate + NADH + H(+) [RHEA:19821]
Member: methylenetetrahydrofolate dehydrogenase (NADP(+)) (EC 1.5.1.5); methenyltetrahydrofolate cyclohydrolase (EC 3.5.4.9). Genes: folD (GGQ87_002819, A0A7X5YMQ4)
  (6R)-5,10-methylene-5,6,7,8-tetrahydrofolate + NADP(+) = (6R)-5,10-methenyltetrahydrofolate + NADPH [RHEA:22812]
  (6R)-5,10-methenyltetrahydrofolate + H2O = (6R)-10-formyltetrahydrofolate + H(+) [RHEA:23700]

Pathway: tetrahydrofolate interconversion (one-carbon metabolism) in Brevundimonas alba.
